Target: Adsl
Organism: Rattus norvegicus (translated from human by orthology)
Evidence: text mining, prediction, high-throughput screens or automatic expansion of pathway diagrams; not curated as such by hand
Identifier: A0A8I5ZTN5

Text-mined or predicted regulation:
Transcription factors without a cited paper, each regulates transcription of Adsl: A0A8I5ZMQ8, Ets1, Hnf4a, Tfap2c [PAZAR, DoRothEA confidence D]; A0A8I5ZPH2 [ReMap, DoRothEA confidence D]; E2f4 [ARACNe-GTEx, PAZAR, DoRothEA confidence D]